Integrated stress response (ISR) signaling pathway - Streptomyces griseoviridis
KEGG pathway sgd04156
Organism: Streptomyces griseoviridis (Prokaryotes > Bacteria > Actinomycetota > Streptomyces)
Derived from the reference map by orthology, which does not show that the pathway is active here.
Class: Cellular Processes > Cell growth and death

## Genes
  ELQ87_11740: HSP90 family protein [K04079]
  ELQ87_13375: tRNA-Met [K14230]
  ELQ87_13390: tRNA-Met [K14230]
  ELQ87_16095: tRNA-Met [K14230]
  ELQ87_20315: tRNA-Met [K14230]
  ELQ87_27085: tRNA-Met [K14230]
  dnaK (ELQ87_06510): molecular chaperone DnaK [K04043]
  dnaK (ELQ87_18265): molecular chaperone DnaK [K04043]
  groL (ELQ87_15650): chaperonin GroEL [K04077; EC 5.6.1.7]
  groL (ELQ87_21415): chaperonin GroEL [K04077; EC 5.6.1.7]
